(R)-mevalonate degradation in Flavobacterium saccharophilum

Class: Metabolic intermediate metabolism. Proteins placed by automatic annotation (unreviewed entries).

Sub-pathway: (S)-3-hydroxy-3-methylglutaryl-CoA from (R)-mevalonate
Step 1 of 1: hydroxymethylglutaryl-CoA reductase (EC 1.1.1.88). Genes: SAMN05444366_0872 (A0A1M7AZU8)
  (R)-mevalonate + 2 NAD(+) + CoA = (3S)-3-hydroxy-3-methylglutaryl-CoA + 2 NADH + 2 H(+) [RHEA:14833]
